Photosynthesis > photophosphorylation > chlororespiration > NADH dehydrogenase-like (NDH) complex > assembly and maintenance > assembly factor (CRR6)
Gossypium hirsutum, MapMan bin assignment (PLAZA 5.0)

Identifier: 1.1.8.1.6.5
Parent bin: Photosynthesis > photophosphorylation > chlororespiration > NADH dehydrogenase-like (NDH) complex > assembly and maintenance

Genes assigned to this bin (2):
- Gohir.A05G012200
- Gohir.D05G013300
